Pectin degradation in Colletotrichum orchidophilum

Class: Glycan metabolism. Proteins placed by automatic annotation (unreviewed entries).

Sub-pathway: 2-dehydro-3-deoxy-D-gluconate from pectin
Step 1 of 5: pectinesterase (EC 3.1.1.11). Genes: CORC01_13351 (A0A1G4AQC8), CORC01_11962 (A0A1G4AUC1), CORC01_11565 (A0A1G4AVR4), CORC01_10581 (A0A1G4AYA1)
  [(1->4)-alpha-D-galacturonosyl methyl ester](n) + n H2O = [(1->4)-alpha-D-galacturonosyl](n) + n methanol + n H(+) [RHEA:22380]

Not placed at a step:
Other members. Genes: CORC01_13358 (A0A1G4AQ86), CORC01_01163 (A0A1G4BPU3)
